Organism: Digitaria exilis
Source: MapMan bin assignment (PLAZA 5.0)

Genes assigned to this bin (3):
- Dexi2B01G0006240
- Dexi2A01G0006750
- Dexi2A01G0006740

MapMan bin: Protein biosynthesis > ribosome biogenesis > small ribosomal subunit (SSU) > SSU processome > pre-40S ribosomal subunit nuclear assembly > assembly factor (RRP5)
Identifier: 17.1.3.2.1.9
Parent bin: Protein biosynthesis > ribosome biogenesis > small ribosomal subunit (SSU) > SSU processome > pre-40S ribosomal subunit nuclear assembly
